chlorogenic acid biosynthesis I

Organism: Nelumbo nucifera
Source: SacredlotusCyc enzyme list, placed on PMN pathways by enzyme name (computationally predicted pathway/genome database)

Reactions in order:
1. L-quinate + (E)-4-coumaroyl-CoA => trans-5-O-(4-coumaroyl)-D-quinate + coenzyme A (EC 2.3.1.133; RXN-2601)
   no enzyme is linked to this step in the database
2. shikimate + (E)-4-coumaroyl-CoA => 4-coumaroylshikimate + coenzyme A (EC 2.3.1.133; 2.3.1.133-RXN)
   enzyme: shikimate O-hydroxycinnamoyltransferase, encoded by LOC104609735, LOC104610631, LOC104601220, LOC104594021, LOC104602403, LOC104588431, LOC104588441, LOC104603248, LOC109115555, LOC104596613, LOC104606816, LOC104596856, LOC104596865, LOC104596871, LOC104596982
3. 4-coumaroylshikimate + NADPH + dioxygen + H+ => 5-O-caffeoylshikimate + NADP+ + H2O (EC 1.14.13.36; RXN-2581)
   no enzyme is linked to this step in the database
4. 5-O-caffeoylshikimate + coenzyme A => (E)-caffeoyl-CoA + shikimate (EC 2.3.1; RXN-2621)
   enzyme: caffeoyl-CoA:shikimate O-(hydroxycinnamoyl)transferase, encoded by LOC104609153, LOC104609155
5. H+ + trans-5-O-(4-coumaroyl)-D-quinate + dioxygen + NADPH => chlorogenate + H2O + NADP+ (EC 1.14.13.36; 1.14.13.36-RXN)
   no enzyme is linked to this step in the database
   follows step 1
6. chlorogenate + coenzyme A <=> (E)-caffeoyl-CoA + L-quinate (EC 2.3.1; RXN-2622)
   no enzyme is linked to this step in the database
7. S-adenosyl-L-methionine + (E)-caffeoyl-CoA => H+ + feruloyl-CoA + S-adenosyl-L-homocysteine (EC 2.1.1.104; CAFFEOYL-COA-O-METHYLTRANSFERASE-RXN)
   enzyme: caffeoyl-CoA O-methyltransferase, encoded by LOC104601739, LOC104585791, LOC104606654
   follows step 4

Genes (20): LOC104609735, LOC104610631, LOC104601220, LOC104594021, LOC104602403, LOC104588431, LOC104588441, LOC104603248, LOC109115555, LOC104596613, LOC104606816, LOC104596856, LOC104596865, LOC104596871, LOC104596982, LOC104609153, LOC104609155, LOC104601739, LOC104585791, LOC104606654

Identifier: PWY-6039
Pathway class: Cinnamate Biosynthesis
Linked pathways: (E)-4-coumaroyl-CoA -> phenylpropanoid biosynthesis, initial reactions
Evidence in the reference record: computational

Summary (from the reference record of this pathway):
Chlorogenic acids (CGAs) are a group of soluble phenolic compounds that are produced by a variety of plants, including Coffea canephora (robusta coffee). CGAs include esters formed between certain hydroxycinnamic acids and quinate or its derivative shikimate. The most common CGA compound is 5-caffeoylquinate (5-CQA) [PMID 17333503]. Other main groups of CGAs identified in green coffee beans include other CQA isomers, as well as dicaffeoylquinic and feruloylquinic acid isomers [PMID 12861362]. CGAs fulfil various physiological roles in plants. For example, they are known to be involved in the protection of plants from abiotic stresses such as UV damage and in increased resistance to bacterial infections [PMID 15107863]. Biosynthesis of 5-CQA can be catalyzed by the cytochrome P450 enzyme, CYP98A36. However, that enzyme can only hydroxylate the chlorogenic acid precursor 4-coumaroyl quinate. Another enzyme, CYP98A35, is able to metabolize both 4-coumaroyl quinate and 4-coumaroylshikimate with the same efficiency. CGA biosynthesis and accumulation occurred mainly in the shoot tip and in the phloem of the vascular bundles. The biosynthetic activity of chlorogenic acids was clearly reduced in ripening and ripe seeds, especially in Coffea canephora [PMID 18069248]. An alternate pathway for CGA biosynthesis is described in chlorogenic acid biosynthesis II.
